MapMan bin: RNA processing > RNA quality control Exon Junction complex (EJC) > peripheral components > SRm160 component
Species: Ostreococcus lucimarinus
Database: MapMan bin assignment (Mercator4 X4, Ensembl Plants 39)
Identifier: 16.3.2.4
Parent bin: RNA processing > RNA quality control Exon Junction complex (EJC) > peripheral components

Genes assigned to this bin (1):
- OSTLU_26974 (predicted protein)
